A KEGG organism pathway
Organism: Sphingomonas naphthae (Prokaryotes > Bacteria > Alphaproteobacteria > Sphingomonas)
Projected from a reference pathway through KEGG orthologs, so not all of it need apply to this organism.

Reaction sequence 1
1) D-Fructose 6-phosphate + D-Glyceraldehyde 3-phosphate <=> D-Erythrose 4-phosphate + D-Xylulose 5-phosphate (R01067, EC 2.2.1.1). Catalysed by transketolase: tkt (PQ455_06235).
2) D-Erythrose 4-phosphate + D-Fructose 6-phosphate <=> Sedoheptulose 7-phosphate + D-Glyceraldehyde 3-phosphate. Sedoheptulose 7-phosphate + D-Glyceraldehyde 3-phosphate <=> D-Erythrose 4-phosphate + D-Fructose 6-phosphate (R08575, EC 2.2.1.2). Catalysed by transaldolase: fsa (PQ455_06650).
3) Sedoheptulose 7-phosphate + D-Glyceraldehyde 3-phosphate <=> D-Ribose 5-phosphate + D-Xylulose 5-phosphate (R01641, EC 2.2.1.1). Catalysed by transketolase: tkt.
4) D-Xylulose 5-phosphate <=> D-Ribulose 5-phosphate. D-Ribulose 5-phosphate <=> D-Xylulose 5-phosphate (R01529, EC 5.1.3.1). Catalysed by ribulose-phosphate 3-epimerase: rpe (PQ455_16440).
5) D-Ribulose 5-phosphate <=> D-Ribose 5-phosphate. D-Ribose 5-phosphate <=> D-Ribulose 5-phosphate (R01056, EC 5.3.1.6). Catalysed by ribose 5-phosphate isomerase B: rpiB (PQ455_05715).

Reaction sequence 2
1) beta-D-Glucose 6-phosphate => D-Glucono-1,5-lactone 6-phosphate. beta-D-Glucose 6-phosphate + NADP+ <=> D-Glucono-1,5-lactone 6-phosphate + NADPH + H+ (R02736, EC 1.1.1.363, 1.1.1.49). Catalysed by glucose-6-phosphate 1-dehydrogenase: zwf (PQ455_12355).
2) D-Glucono-1,5-lactone 6-phosphate => 6-Phospho-D-gluconate. D-Glucono-1,5-lactone 6-phosphate + H2O <=> 6-Phospho-D-gluconate (R02035, EC 3.1.1.31). Catalysed by 6-phosphogluconolactonase: PQ455_05790, pgl (PQ455_12360).
3) 6-Phospho-D-gluconate => 2-Dehydro-3-deoxy-6-phospho-D-gluconate. 6-Phospho-D-gluconate <=> 2-Dehydro-3-deoxy-6-phospho-D-gluconate + H2O (R02036, EC 4.2.1.12). Catalysed by phosphogluconate dehydratase: edd (PQ455_12365).
4) 2-Dehydro-3-deoxy-6-phospho-D-gluconate <=> D-Glyceraldehyde 3-phosphate + Pyruvate (R05605, EC 4.1.2.14). Catalysed by 2-dehydro-3-deoxyphosphogluconate aldolase / (4S)-4-hydroxy-2-oxoglutarate aldolase: eda (PQ455_05880).

Reaction sequence 3 (genes listed for only part of it)
1) beta-D-Glucose 6-phosphate => D-Glucono-1,5-lactone 6-phosphate. Reaction R02736 (zwf), as in step 1 of reaction sequence 2. Alternatively: beta-D-Glucose 6-phosphate + NAD+ <=> D-Glucono-1,5-lactone 6-phosphate + NADH + H+ (R10907, EC 1.1.1.363). Catalysed by glucose-6-phosphate 1-dehydrogenase: zwf.
2) D-Glucono-1,5-lactone 6-phosphate => 6-Phospho-D-gluconate. Reaction R02035 (PQ455_05790, pgl), as in step 2 of reaction sequence 2.
3) 6-Phospho-D-gluconate => D-Ribulose 5-phosphate. Reaction R01528 or R10221. No gene is listed for this step.
4) D-Ribulose 5-phosphate <=> D-Xylulose 5-phosphate. Reaction R01529 (rpe), as in step 4 of reaction sequence 1.
5) From the product of step 3: D-Ribulose 5-phosphate <=> D-Ribose 5-phosphate. Reaction R01056 (rpiB), as in step 5 of reaction sequence 1.
6) D-Ribose 5-phosphate + D-Xylulose 5-phosphate <=> Sedoheptulose 7-phosphate + D-Glyceraldehyde 3-phosphate. Reaction R01641 (tkt), as in step 3 of reaction sequence 1.
7) Sedoheptulose 7-phosphate + D-Glyceraldehyde 3-phosphate <=> D-Erythrose 4-phosphate + D-Fructose 6-phosphate. Reaction R08575 (fsa), as in step 2 of reaction sequence 1.
8) D-Erythrose 4-phosphate + D-Xylulose 5-phosphate <=> D-Fructose 6-phosphate + D-Glyceraldehyde 3-phosphate. Reaction R01067 (tkt), as in step 1 of reaction sequence 1.
9) D-Fructose 6-phosphate <=> alpha-D-Glucose 6-phosphate. alpha-D-Glucose 6-phosphate <=> D-Fructose 6-phosphate (R13199, EC 5.3.1.9). Catalysed by glucose-6-phosphate isomerase: pgi (PQ455_06785).
10) alpha-D-Glucose 6-phosphate <=> beta-D-Glucose 6-phosphate (R02739, EC 5.3.1.9). Catalysed by glucose-6-phosphate isomerase: pgi.

Further reactions
- D-Fructose 6-phosphate => D-Fructose 1,6-bisphosphate. ATP + D-Fructose 6-phosphate <=> ADP + D-Fructose 1,6-bisphosphate (R00756, EC 2.7.1.11). Catalysed by ATP-dependent phosphofructokinase / diphosphate-dependent phosphofructokinase: PQ455_01050.
- D-Fructose 1,6-bisphosphate <=> D-Glyceraldehyde 3-phosphate. D-Fructose 1,6-bisphosphate <=> Glycerone phosphate + D-Glyceraldehyde 3-phosphate (R01068, EC 4.1.2.13). Catalysed by fructose-bisphosphate aldolase, class I: PQ455_06260.
- D-Ribose 5-phosphate <=> 5-Phospho-alpha-D-ribose 1-diphosphate. ATP + D-Ribose 5-phosphate <=> AMP + 5-Phospho-alpha-D-ribose 1-diphosphate (R01049, EC 2.7.6.1). Catalysed by ribose-phosphate pyrophosphokinase: PQ455_15295.
- 2-Dehydro-3-deoxy-D-gluconate => 2-Dehydro-3-deoxy-6-phospho-D-gluconate. ATP + 2-Dehydro-3-deoxy-D-gluconate <=> ADP + 2-Dehydro-3-deoxy-6-phospho-D-gluconate (R01541, EC 2.7.1.45). Catalysed by 2-dehydro-3-deoxygluconokinase: PQ455_05855.
- D-Fructose 6-phosphate <=> D-Fructose 1,6-bisphosphate. Diphosphate + D-Fructose 6-phosphate <=> Orthophosphate + D-Fructose 1,6-bisphosphate (R00764, EC 2.7.1.90). Catalysed by ATP-dependent phosphofructokinase / diphosphate-dependent phosphofructokinase: PQ455_01050.
- D-Fructose 1,6-bisphosphate => D-Fructose 6-phosphate. D-Fructose 1,6-bisphosphate + H2O <=> D-Fructose 6-phosphate + Orthophosphate (R00762, EC 3.1.3.11). Catalysed by fructose-1,6-bisphosphatase II / sedoheptulose-1,7-bisphosphatase: glpX (PQ455_17835).
- alpha-D-Glucose 6-phosphate <=> beta-D-Fructose 6-phosphate (R02740, EC 5.3.1.9). Catalysed by glucose-6-phosphate isomerase: pgi.
- D-Glycerate => 2-Phospho-D-glycerate. D-Glycerate + ATP <=> 2-Phospho-D-glycerate + ADP (R08572, EC 2.7.1.165). Catalysed by glycerate 2-kinase: PQ455_02645, PQ455_02690.
- D-Glucono-1,5-lactone => D-Gluconic acid. D-Glucono-1,5-lactone + H2O <=> D-Gluconic acid (R01519, EC 3.1.1.17). Catalysed by gluconolactonase: PQ455_08175.
- 2-Deoxy-D-ribose 5-phosphate <=> D-Glyceraldehyde 3-phosphate. 2-Deoxy-D-ribose 5-phosphate <=> D-Glyceraldehyde 3-phosphate + Acetaldehyde (R01066, EC 4.1.2.4). Catalysed by deoxyribose-phosphate aldolase: deoC (PQ455_14980).
- D-Glucose => D-Glucono-1,5-lactone. D-Glucose + Ubiquinone <=> D-Glucono-1,5-lactone + Ubiquinol (R06620, EC 1.1.5.2). Catalysed by quinoprotein glucose dehydrogenase: PQ455_03125.

Name of this pathway: Pentose phosphate pathway - Sphingomonas naphthae
KEGG pathway snap00030
Class: Metabolism > Carbohydrate metabolism

Modules complete in this genome
- PRPP biosynthesis, ribose-5P => PRPP (M00005)
- Pentose phosphate pathway, non-oxidative phase, fructose-6P => ribose-5P (M00007)
- Entner-Doudoroff pathway, glucose-6P => glyceraldehyde-3P + pyruvate (M00008)
